Pyridoxine 5'-phosphate biosynthesis in Capra hircus

Class: Cofactor biosynthesis. Proteins placed by automatic annotation (unreviewed entries).

Sub-pathway: pyridoxine 5'-phosphate from D-erythrose 4-phosphate
Step 3 of 5: phosphoserine transaminase (EC 2.6.1.52). Genes: PSAT1 (A0A452FTN4)
  O-phospho-L-serine + 2-oxoglutarate = 3-phosphooxypyruvate + L-glutamate [RHEA:14329]
